Organism: Brevibacterium jeotgali. Proteins placed by automatic annotation (unreviewed entries).

Sub-pathway: (S)-dihydroorotate from bicarbonate
Step 1 of 3: carbamoyl-phosphate synthase (glutamine-hydrolyzing) (EC 6.3.5.5); glutaminase (EC 3.5.1.2). Genes: carA (BJEO58_00551, A0A2H1L229)
  hydrogencarbonate + L-glutamine + 2 ATP + H2O = carbamoyl phosphate + L-glutamate + 2 ADP + phosphate + 2 H(+) [RHEA:18633]
  L-glutamine + H2O = L-glutamate + NH4(+) [RHEA:15889]
Step 1 of 3: carbamoyl-phosphate synthase (glutamine-hydrolyzing) (EC 6.3.5.5); carbamoyl-phosphate synthase (ammonia) (EC 6.3.4.16). Genes: carB (BJEO58_00550, A0A2H1L3I4)
  hydrogencarbonate + L-glutamine + 2 ATP + H2O = carbamoyl phosphate + L-glutamate + 2 ADP + phosphate + 2 H(+) [RHEA:18633]
  hydrogencarbonate + NH4(+) + 2 ATP = carbamoyl phosphate + 2 ADP + phosphate + 2 H(+) [RHEA:18029]
Step 2 of 3: aspartate carbamoyltransferase (EC 2.1.3.2). Genes: pyrB (BJEO58_00554, A0A2H1L260)
  carbamoyl phosphate + L-aspartate = N-carbamoyl-L-aspartate + phosphate + H(+) [RHEA:20013]
Step 3 of 3: dihydroorotase (EC 3.5.2.3). Genes: pyrC (BJEO58_00553, A0A2H1L228)
  (S)-dihydroorotate + H2O = N-carbamoyl-L-aspartate + H(+) [RHEA:24296]

Sub-pathway: orotate from (S)-dihydroorotate (quinone route)
Step 1 of 1: dihydroorotate dehydrogenase (quinone) (EC 1.3.5.2). Genes: pyrD (BJEO58_02749, A0A2H1L8E0)
  (S)-dihydroorotate + a quinone = orotate + a quinol [RHEA:30187]

Sub-pathway: UMP from orotate
Step 1 of 2: orotate phosphoribosyltransferase (EC 2.4.2.10). Genes: pyrE (BJEO58_01418, A0A2H1L4J9)
  orotidine 5'-phosphate + diphosphate = orotate + 5-phospho-alpha-D-ribose 1-diphosphate [RHEA:10380]
Step 2 of 2: orotidine-5'-phosphate decarboxylase (EC 4.1.1.23). Genes: BJEO58_00549 (A0A2H1L268)
  orotidine 5'-phosphate + H(+) = UMP + CO2 [RHEA:11596]

Pathway: UMP biosynthesis via de novo pathway (pyrimidine metabolism) in Brevibacterium jeotgali.
